Fatty acid biosynthesis in Serinus canaria

Class: Lipid metabolism. Proteins placed by automatic annotation (unreviewed entries).

Member: 3-hydroxyacyl-[acyl-carrier-protein] dehydratase (EC 4.2.1.59); 3-oxoacyl-[acyl-carrier-protein] reductase (EC 1.1.1.100); beta-ketoacyl-[acyl-carrier-protein] synthase I (EC 2.3.1.41); [acyl-carrier-protein] S-malonyltransferase (EC 2.3.1.39); enoyl-[acyl-carrier-protein] reductase (NADPH, Re-specific) (EC 1.3.1.39); enoyl-[acyl-carrier-protein] reductase (EC 1.3.1.104); oleoyl-[acyl-carrier-protein] hydrolase (EC 3.1.2.14); [acyl-carrier-protein] S-acetyltransferase (EC 2.3.1.38). Genes: FASN (A0A8C9NAN2)
  a (3R)-hydroxyacyl-[ACP] = a (2E)-enoyl-[ACP] + H2O [RHEA:13097]
  (3R)-hydroxydecanoyl-[ACP] = (2E)-decenoyl-[ACP] + H2O [RHEA:41860]
  a (3R)-hydroxyacyl-[ACP] + NADP(+) = a 3-oxoacyl-[ACP] + NADPH + H(+) [RHEA:17397]
  a fatty acyl-[ACP] + malonyl-[ACP] + H(+) = a 3-oxoacyl-[ACP] + holo-[ACP] + CO2 [RHEA:22836]
  holo-[ACP] + malonyl-CoA = malonyl-[ACP] + CoA [RHEA:41792]
  hexanoyl-[ACP] + malonyl-[ACP] + H(+) = 3-oxooctanoyl-[ACP] + holo-[ACP] + CO2 [RHEA:41836]
  tetradecanoyl-[ACP] + malonyl-[ACP] + H(+) = 3-oxohexadecanoyl-[ACP] + holo-[ACP] + CO2 [RHEA:41900]
  dodecanoyl-[ACP] + malonyl-[ACP] + H(+) = 3-oxotetradecanoyl-[ACP] + holo-[ACP] + CO2 [RHEA:41884]
  decanoyl-[ACP] + malonyl-[ACP] + H(+) = 3-oxododecanoyl-[ACP] + holo-[ACP] + CO2 [RHEA:41868]
  octanoyl-[ACP] + malonyl-[ACP] + H(+) = 3-oxodecanoyl-[ACP] + holo-[ACP] + CO2 [RHEA:41852]
  butanoyl-[ACP] + malonyl-[ACP] + H(+) = 3-oxohexanoyl-[ACP] + holo-[ACP] + CO2 [RHEA:41820]
  a 2,3-saturated acyl-[ACP] + NADP(+) = a (2E)-enoyl-[ACP] + NADPH + H(+) [RHEA:22564]
  (3R)-hydroxyhexadecanoyl-[ACP] = (2E)-hexadecenoyl-[ACP] + H2O [RHEA:41908]
  (3R)-hydroxyhexanoyl-[ACP] = (2E)-hexenoyl-[ACP] + H2O [RHEA:41828]
  3-oxodecanoyl-[ACP] + NADPH + H(+) = (3R)-hydroxydecanoyl-[ACP] + NADP(+) [RHEA:41856]
  (3R)-hydroxyoctanoyl-[ACP] = (2E)-octenoyl-[ACP] + H2O [RHEA:41844]
  3-oxohexadecanoyl-[ACP] + NADPH + H(+) = (3R)-hydroxyhexadecanoyl-[ACP] + NADP(+) [RHEA:41904]
  (3R)-hydroxytetradecanoyl-[ACP] = (2E)-tetradecenoyl-[ACP] + H2O [RHEA:41892]
  3-oxobutanoyl-[ACP] + NADPH + H(+) = (3R)-hydroxybutanoyl-[ACP] + NADP(+) [RHEA:41804]
  (2E)-butenoyl-[ACP] + NADPH + H(+) = butanoyl-[ACP] + NADP(+) [RHEA:41812]
  (3R)-hydroxybutanoyl-[ACP] = (2E)-butenoyl-[ACP] + H2O [RHEA:41808]
  3-oxohexanoyl-[ACP] + NADPH + H(+) = (3R)-hydroxyhexanoyl-[ACP] + NADP(+) [RHEA:41824]
  hexadecanoyl-[ACP] + malonyl-[ACP] + H(+) = 3-oxooctadecanoyl-[ACP] + holo-[ACP] + CO2 [RHEA:41916]
  (3R)-hydroxydodecanoyl-[ACP] = (2E)-dodecenoyl-[ACP] + H2O [RHEA:41876]
  3-oxooctanoyl-[ACP] + NADPH + H(+) = (3R)-hydroxyoctanoyl-[ACP] + NADP(+) [RHEA:41840]
  (2E)-hexenoyl-[ACP] + NADPH + H(+) = hexanoyl-[ACP] + NADP(+) [RHEA:41832]
  (2E)-hexadecenoyl-[ACP] + NADPH + H(+) = hexadecanoyl-[ACP] + NADP(+) [RHEA:41912]
  tetradecanoyl-[ACP] + H2O = tetradecanoate + holo-[ACP] + H(+) [RHEA:30123]
  (2E)-octadecenoyl-[ACP] + NADPH + H(+) = octadecanoyl-[ACP] + NADP(+) [RHEA:41928]
  3-oxooctadecanoyl-[ACP] + NADPH + H(+) = (3R)-hydroxyoctadecanoyl-[ACP] + NADP(+) [RHEA:41920]
  hexadecanoyl-[ACP] + H2O = hexadecanoate + holo-[ACP] + H(+) [RHEA:41932]
  holo-[ACP] + acetyl-CoA = acetyl-[ACP] + CoA [RHEA:41788]
  (2E)-octenoyl-[ACP] + NADPH + H(+) = octanoyl-[ACP] + NADP(+) [RHEA:41848]
  (3R)-hydroxyoctadecanoyl-[ACP] = (2E)-octadecenoyl-[ACP] + H2O [RHEA:41924]
  (2E)-tetradecenoyl-[ACP] + NADPH + H(+) = tetradecanoyl-[ACP] + NADP(+) [RHEA:41896]
  acetyl-[ACP] + malonyl-[ACP] + H(+) = 3-oxobutanoyl-[ACP] + holo-[ACP] + CO2 [RHEA:41800]
  3-oxotetradecanoyl-[ACP] + NADPH + H(+) = (3R)-hydroxytetradecanoyl-[ACP] + NADP(+) [RHEA:41888]
  (2E)-decenoyl-[ACP] + NADPH + H(+) = decanoyl-[ACP] + NADP(+) [RHEA:41864]
  (2E)-dodecenoyl-[ACP] + NADPH + H(+) = dodecanoyl-[ACP] + NADP(+) [RHEA:41880]
  3-oxododecanoyl-[ACP] + NADPH + H(+) = (3R)-hydroxydodecanoyl-[ACP] + NADP(+) [RHEA:41872]
Member: very-long-chain 3-oxoacyl-CoA synthase (EC 2.3.1.199). Genes: ELOVL1 (A0A8C9KNL4), ELOVL7 (A0A8C9N3U2)
  a very-long-chain acyl-CoA + malonyl-CoA + H(+) = a very-long-chain 3-oxoacyl-CoA + CO2 + CoA [RHEA:32727]
Member: very-long-chain 3-oxoacyl-CoA synthase (EC 2.3.1.199). Genes: ELOVL6 (A0A8C9UFF7)
  a very-long-chain acyl-CoA + malonyl-CoA + H(+) = a very-long-chain 3-oxoacyl-CoA + CO2 + CoA [RHEA:32727]
  hexadecanoyl-CoA + malonyl-CoA + H(+) = 3-oxooctadecanoyl-CoA + CO2 + CoA [RHEA:35315]
  (9Z,12Z)-octadecadienoyl-CoA + malonyl-CoA + H(+) = (11Z,14Z)-3-oxoicosa-11,14-dienoyl-CoA + CO2 + CoA [RHEA:36503]
  (9Z,12Z,15Z)-octadecatrienoyl-CoA + malonyl-CoA + H(+) = (11Z,14Z,17Z)-3-oxoeicosatrienoyl-CoA + CO2 + CoA [RHEA:36523]
  (9Z)-octadecenoyl-CoA + malonyl-CoA + H(+) = 3-oxo-(11Z)-eicosenoyl-CoA + CO2 + CoA [RHEA:36511]
  (9Z)-hexadecenoyl-CoA + malonyl-CoA + H(+) = 3-oxo-(11Z)-octadecenoyl-CoA + CO2 + CoA [RHEA:39675]
  dodecanoyl-CoA + malonyl-CoA + H(+) = 3-oxotetradecanoyl-CoA + CO2 + CoA [RHEA:60140]
  tetradecanoyl-CoA + malonyl-CoA + H(+) = 3-oxohexadecanoyl-CoA + CO2 + CoA [RHEA:39167]
Member: [acyl-carrier-protein] S-malonyltransferase (EC 2.3.1.39). Genes: MCAT (A0A8C9N2A2)
  holo-[ACP] + malonyl-CoA = malonyl-[ACP] + CoA [RHEA:41792]
Member: very-long-chain (3R)-3-hydroxyacyl-CoA dehydratase (EC 4.2.1.134). Genes: HACD4 (A0A8C9KXH9), HACD3 (A0A8C9N7R2), HACD1 (A0A8C9NA12), HACD2 (A0A8C9UF29)
  a very-long-chain (3R)-3-hydroxyacyl-CoA = a very-long-chain (2E)-enoyl-CoA + H2O [RHEA:45812]
  (3R)-hydroxyhexadecanoyl-CoA = (2E)-hexadecenoyl-CoA + H2O [RHEA:39159]
